Organism: Youhaiella tibetensis fig4, genome GCF_008000755.1 (Alphaproteobacteria); 22 of 26 orthologous groups of one pathway present.

- AlaS, Alanyl-tRNA synthetase (COG0013; EC 6.1.1.7): FNA67_RS14040 (WP_147656425.1, 882 aa)
- ArgS, Arginyl-tRNA synthetase (COG0018; EC 6.1.1.19): FNA67_RS11455 (WP_147656108.1, 581 aa)
- AspS, Aspartyl-tRNA synthetase (COG0173; EC 6.1.1.12): FNA67_RS12790 (WP_147656292.1, 593 aa)
- CysS, Cysteinyl-tRNA synthetase (COG0215; EC 6.1.1.16): FNA67_RS06905 (WP_147655506.1, 461 aa)
- GatA, Asp-tRNAAsn/Glu-tRNAGln amidotransferase A subunit or related amidase (COG0154; EC 6.3.5.7): FNA67_RS12885 (WP_147656303.1, 494 aa)
- GatB, Asp-tRNAAsn/Glu-tRNAGln amidotransferase B subunit (COG0064): FNA67_RS12850 (WP_049705549.1, 493 aa)
- GatC, Asp-tRNAAsn/Glu-tRNAGln amidotransferase C subunit (COG0721): FNA67_RS12900 (WP_049705559.1, 95 aa)
- GlyS, Glycyl-tRNA synthetase beta subunit (COG0751; EC 6.1.1.14): FNA67_RS05450 (WP_147655326.1, 674 aa)
- GlyQ, Glycyl-tRNA synthetase alpha subunit (COG0752; EC 6.1.1.14): FNA67_RS05420 (WP_049704247.1, 308 aa)
- HisS, Histidyl-tRNA synthetase (COG0124; EC 6.1.1.21): FNA67_RS04670 (WP_147655233.1, 487 aa)
- IleS, Isoleucyl-tRNA synthetase (COG0060; EC 6.1.1.5): FNA67_RS04785 (WP_147655244.1, 984 aa)
- LeuS, Leucyl-tRNA synthetase (COG0495; EC 6.1.1.4): FNA67_RS21005 (WP_147658022.1, 872 aa)
- LysS, Lysyl-tRNA synthetase (class I) (COG1384; EC 6.1.1.6): FNA67_RS03990 (WP_147655152.1, 538 aa)
- MetG, Methionyl-tRNA synthetase (COG0143; EC 6.1.1.10): FNA67_RS10745 (WP_147656032.1, 516 aa)
- PheS, Phenylalanyl-tRNA synthetase alpha subunit (COG0016; EC 6.1.1.20): FNA67_RS00940 (WP_147654740.1, 377 aa)
- PheT, Phenylalanyl-tRNA synthetase beta subunit (COG0072; EC 6.1.1.20): FNA67_RS00925 (WP_049707302.1, 807 aa)
- ProS, Prolyl-tRNA synthetase (COG0442; EC 6.1.1.15): FNA67_RS11020 (WP_147656061.1, 449 aa)
- SerS, Seryl-tRNA synthetase (COG0172; EC 6.1.1.11): FNA67_RS11415 (WP_147656104.1, 442 aa)
- TrpS, Tryptophanyl-tRNA synthetase (COG0180; EC 6.1.1.2): FNA67_RS21550 (WP_147658074.1, 343 aa)
- TyrS, Tyrosyl-tRNA synthetase (COG0162; EC 6.1.1.1): FNA67_RS11900 (WP_147656164.1, 416 aa)
- ThrS, Threonyl-tRNA synthetase (COG0441; EC 6.1.1.3): FNA67_RS13620 (WP_147656359.1, 657 aa)
- ValS, Valyl-tRNA synthetase (COG0525; EC 6.1.1.9): FNA67_RS11495 (WP_147656114.1, 911 aa)
Not found in this genome: AsnS (COG0017), GRS1 (COG0423), LysU (COG1190), SepRS (COG2024)

Pathway or system: Aminoacyl-tRNA synthetases.
